Coenzyme F420 biosynthesis in Thauera aromatica K172

Class: Cofactor biosynthesis. Proteins placed by automatic annotation (unreviewed entries).

Member: 3-phospho-D-glycerate guanylyltransferase (EC 2.7.7.106). Genes: fbiD (Tharo_0193, A0A2R4BIW3)
  (2R)-3-phosphoglycerate + GTP + H(+) = 3-[(R)-glyceryl]-diphospho-5'-guanosine + diphosphate [RHEA:63440]
